Dimethylallyl diphosphate biosynthesis in Flavobacterium rakeshii

Class: Isoprenoid biosynthesis. Proteins placed by automatic annotation (unreviewed entries).

Other members. Genes: GN157_07745 (A0A6N8HCI2)
